Putrescine biosynthesis via agmatine pathway in Pseudomonas mosselii

Class: Amine and polyamine biosynthesis. Proteins placed by automatic annotation (unreviewed entries).

Sub-pathway: N-carbamoylputrescine from agmatine
Step 1 of 1: agmatine deiminase (EC 3.5.3.12). Genes: aguA (FEM01_16180, A0A5R8YXI6)
  agmatine + H2O = N-carbamoylputrescine + NH4(+) [RHEA:18037]
